One subsystem of EMBL GEMs Weissella kandleri DSM 20593, a genome-scale metabolic model of Weissella kandleri DSM 20593: 38 reactions and 5 genes.
The model file names no subsystems; reactions are grouped by the subsystem or pathway that their identifiers have in BiGG, VMH, KEGG or MetaCyc, so a group may be only a fragment of its pathway.

- 2-Acyl-sn-glycero-3-phosphoethanolamine (n-C14:0) + ATP + Tetradecanoate (n-C14:0) → AMP + Phosphatidylethanolamine (ditetradecanoyl, n-C14:0) + Diphosphate in the cytosol. 2-acyl-glycerophospho-ethanolamine acyltransferase (n-C14:0), no gene assigned.
- 2-Acyl-sn-glycero-3-phosphoethanolamine (n-C18:1) + ATP + Octadecenoate (n-C18:1) → AMP + Phosphatidylethanolamine (dioctadec-11-enoyl, n-C18:1) + Diphosphate in the cytosol. 2-acyl-glycerophospho-ethanolamine acyltransferase (n-C18:1), no gene assigned.
- Dodecanoyl-ACP (n-C12:0ACP) + H+ + Phosphate → Acyl carrier protein + Dodecanoly-phosphate (n-C12:0) in the cytosol. Acyl-(acyl carrier protein):phosphate acyltransferase (C12:0), encoded by WP_057755062.1.
- Dodecanoly-phosphate (n-C12:0) + H2O → Dodecanoate (n-C12:0) + 2 H+ + Phosphate in the cytosol. Acylphosphatase (C12:0), no gene assigned.
- 2-Acyl-sn-glycero-3-phosphoethanolamine (n-C12:0) + ATP + Dodecanoate (n-C12:0) → AMP + Phosphatidylethanolamine (didodecanoyl, n-C12:0) + Diphosphate in the cytosol. 2-acyl-glycerophospho-ethanolamine acyltransferase (n-C12:0), no gene assigned.
- H+ + Phosphate + Cis-tetradec-7-enoyl-[acyl-carrier protein] (n-C14:1) → Acyl carrier protein + Tetradecanoyl-phosphate (n-C14:1) in the cytosol. Acyl-(acyl carrier protein):phosphate acyltransferase (C14:1), encoded by WP_057755062.1.
- H2O + Tetradecanoyl-phosphate (n-C14:1) → 2 H+ + Phosphate + Tetradecenoate (n-C14:1) in the cytosol. Acylphosphatase (C14:1), no gene assigned.
- 2-Acyl-sn-glycero-3-phosphoethanolamine (n-C14:1) + ATP + Tetradecenoate (n-C14:1) → AMP + Phosphatidylethanolamine (ditetradec-7-enoyl, n-C14:1) + Diphosphate in the cytosol. 2-acyl-glycerophospho-ethanolamine acyltransferase (n-C14:1), no gene assigned.
- 2-Acyl-sn-glycero-3-phosphoglycerol (n-C14:1) + ATP + Tetradecenoate (n-C14:1) → AMP + Phosphatidylglycerol (ditetradec-7-enoyl, n-C14:1) + Diphosphate in the cytosol. 2-acyl-glycerophospho-glycerol acyltransferase (n-C14:1), no gene assigned.
- H+ + Palmitoyl-ACP (n-C16:0ACP) + Phosphate → Acyl carrier protein + Hexadecanoyl-phosphate (n-C16:0) in the cytosol. Acyl-(acyl carrier protein):phosphate acyltransferase (C16:0), encoded by WP_057755062.1.
- H2O + Hexadecanoyl-phosphate (n-C16:0) → 2 H+ + Hexadecanoate (n-C16:0) + Phosphate in the cytosol. Acylphosphatase (C16:0), no gene assigned.
- 2-Acyl-sn-glycero-3-phosphoethanolamine (n-C16:0) + ATP + Hexadecanoate (n-C16:0) → AMP + Phosphatidylethanolamine (dihexadecanoyl, n-C16:0) + Diphosphate in the cytosol. 2-acyl-glycerophospho-ethanolamine acyltransferase (n-C16:0) (EC 2.3.1.40), no gene assigned.
- H+ + Octadecanoyl-ACP (n-C18:0ACP) + Phosphate → Acyl carrier protein + Octadecanoyl-phosphate (n-C18:0) in the cytosol. Acyl-(acyl carrier protein):phosphate acyltransferase (C18:0), encoded by WP_057755062.1.
- H2O + Octadecanoyl-phosphate (n-C18:0) → 2 H+ + Octadecanoate (n-C18:0) + Phosphate in the cytosol. Acylphosphatase (C18:0), no gene assigned.
- 2-Acyl-sn-glycero-3-phosphoethanolamine (n-C18:0) + ATP + Octadecanoate (n-C18:0) → AMP + Phosphatidylethanolamine (dioctadecanoyl, n-C18:0) + Diphosphate in the cytosol. 2-acyl-glycerophospho-ethanolamine acyltransferase (n-C18:0) (EC 2.3.1.40), no gene assigned.
- 1,2-Diacyl-sn-glycerol (didodecanoyl, n-C12:0) + ATP → ADP + H+ + 1,2-didodecanoyl-sn-glycerol 3-phosphate in the cytosol. Diacylglycerol kinase (n-C12:0), encoded by WP_057754752.1 or WP_057755392.1.
- 1,2-Diacyl-sn-glycerol (ditetradecanoyl, n-C14:0) + ATP → ADP + H+ + 1,2-ditetradecanoyl-sn-glycerol 3-phosphate in the cytosol. Diacylglycerol kinase (n-C14:0), encoded by WP_057754752.1 or WP_057755392.1.
- 1,2-Diacyl-sn-glycerol (ditetradec-7-enoyl, n-C14:1) + ATP → ADP + H+ + 1,2-ditetradec-7-enoyl-sn-glycerol 3-phosphate in the cytosol. Diacylglycerol kinase (n-C14:1), encoded by WP_057754752.1.
- 1,2-Diacyl-sn-glycerol (dihexadecanoyl, n-C16:0) + ATP → ADP + H+ + 1,2-dihexadecanoyl-sn-glycerol 3-phosphate in the cytosol. Diacylglycerol kinase (n-C16:0) (EC 2.7.1.107), encoded by WP_057754752.1 or WP_057755392.1.
- CTP + H+ + 1,2-dihexadecanoyl-sn-glycerol 3-phosphate → CDP-1,2-dihexadecanoylglycerol + Diphosphate in the cytosol. CDP-diacylglycerol synthetase (n-C16:0) (EC 2.7.7.41), encoded by WP_057755159.1.
- CDP-1,2-dihexadecanoylglycerol + Myo-Inositol → CMP + H+ + Phosphatidyl 1D myo inositol in the cytosol. CDPPT160, no gene assigned.
- 1,2-Diacyl-sn-glycerol (dihexadec-9-enoyl, n-C16:1) + ATP → ADP + H+ + 1,2-dihexadec-9-enoyl-sn-glycerol 3-phosphate in the cytosol. Diacylglycerol kinase (n-C16:1), encoded by WP_057754752.1 or WP_057755392.1.
- 1,2-Diacyl-sn-glycerol (dioctadecanoyl, n-C18:0) + ATP → ADP + H+ + 1,2-dioctadecanoyl-sn-glycerol 3-phosphate in the cytosol. Diacylglycerol kinase (n-C18:0), encoded by WP_057754752.1 or WP_057755392.1.
- 1,2-Diacyl-sn-glycerol (dioctadec-11-enoyl, n-C18:1) + ATP → ADP + H+ + 1,2-dioctadec-11-enoyl-sn-glycerol 3-phosphate in the cytosol. Diacylglycerol kinase (n-C18:1), encoded by WP_057754752.1 or WP_057755392.1.
- Glycerol 3-phosphate + NAD+ ⇌ Dihydroxyacetone phosphate + H+ + NADH in the cytosol. Glycerol-3-phosphate dehydrogenase (NAD) (EC 1.1.1.94), encoded by WP_057754614.1.
- H2O + 1,2-didodecanoyl-sn-glycerol 3-phosphate → 1,2-Diacyl-sn-glycerol (didodecanoyl, n-C12:0) + Phosphate in the periplasm. Phosphatidate phosphatase (periplasmic, n-C12:0), no gene assigned.
- H2O + 1,2-ditetradecanoyl-sn-glycerol 3-phosphate → 1,2-Diacyl-sn-glycerol (ditetradecanoyl, n-C14:0) + Phosphate in the periplasm. Phosphatidate phosphatase (periplasmic, n-C14:0), no gene assigned.
- H2O + 1,2-ditetradec-7-enoyl-sn-glycerol 3-phosphate → 1,2-Diacyl-sn-glycerol (ditetradec-7-enoyl, n-C14:1) + Phosphate in the periplasm. Phosphatidate phosphatase (periplasmic, n-C14:1), no gene assigned.
- H2O + 1,2-dihexadec-9-enoyl-sn-glycerol 3-phosphate → 1,2-Diacyl-sn-glycerol (dihexadec-9-enoyl, n-C16:1) + Phosphate in the periplasm. Phosphatidate phosphatase (periplasmic, n-C16:1), no gene assigned.
- H2O + 1,2-dioctadecanoyl-sn-glycerol 3-phosphate → 1,2-Diacyl-sn-glycerol (dioctadecanoyl, n-C18:0) + Phosphate in the periplasm. Phosphatidate phosphatase (periplasmic, n-C18:0), no gene assigned.
- H2O + 1,2-dioctadec-11-enoyl-sn-glycerol 3-phosphate → 1,2-Diacyl-sn-glycerol (dioctadec-11-enoyl, n-C18:1) + Phosphate in the periplasm. Phosphatidate phosphatase (periplasmic, n-C18:1), no gene assigned.
- H2O + Phosphatidylethanolamine (didodecanoyl, n-C12:0) → 2-Acyl-sn-glycero-3-phosphoethanolamine (n-C12:0) + Dodecanoate (n-C12:0) + H+ in the periplasm. Phospholipase A1 (phosphatidylethanolamine, n-C12:0) (periplasm), no gene assigned.
- H2O + Phosphatidylethanolamine (ditetradecanoyl, n-C14:0) → 2-Acyl-sn-glycero-3-phosphoethanolamine (n-C14:0) + H+ + Tetradecanoate (n-C14:0) in the periplasm. Phospholipase A1 (phosphatidylethanolamine, n-C14:0) (periplasm), no gene assigned.
- H2O + Phosphatidylethanolamine (ditetradec-7-enoyl, n-C14:1) → 2-Acyl-sn-glycero-3-phosphoethanolamine (n-C14:1) + H+ + Tetradecenoate (n-C14:1) in the periplasm. Phospholipase A1 (phosphatidylethanolamine, n-C14:1) (periplasm), no gene assigned.
- H2O + Phosphatidylethanolamine (dihexadecanoyl, n-C16:0) → 2-Acyl-sn-glycero-3-phosphoethanolamine (n-C16:0) + H+ + Hexadecanoate (n-C16:0) in the periplasm. Phospholipase A1 (phosphatidylethanolamine, n-C16:0) (periplasm) (EC 3.1.1.32), no gene assigned.
- H2O + Phosphatidylethanolamine (dioctadecanoyl, n-C18:0) → 2-Acyl-sn-glycero-3-phosphoethanolamine (n-C18:0) + H+ + Octadecanoate (n-C18:0) in the periplasm. Phospholipase A1 (phosphatidylethanolamine, n-C18:0) (periplasm) (EC 3.1.1.32), no gene assigned.
- H2O + Phosphatidylethanolamine (dioctadec-11-enoyl, n-C18:1) → 2-Acyl-sn-glycero-3-phosphoethanolamine (n-C18:1) + H+ + Octadecenoate (n-C18:1) in the periplasm. Phospholipase A1 (phosphatidylethanolamine, n-C18:1) (periplasm), no gene assigned.
- H2O + Phosphatidylglycerol (ditetradec-7-enoyl, n-C14:1) → 2-Acyl-sn-glycero-3-phosphoglycerol (n-C14:1) + H+ + Tetradecenoate (n-C14:1) in the periplasm. Phospholipase A1 (phosphatidylglycerol, n-C14:1) (periplasm), no gene assigned.

Genes: WP_057755062.1, WP_057754752.1, WP_057755392.1, WP_057755159.1, WP_057754614.1

Subsystem: Glycerophospholipid metabolism